beta-Alanine metabolism - Nothoprocta perdicaria (Chilean tinamou)
KEGG pathway npd00410
Organism: Nothoprocta perdicaria (Chilean tinamou) (Eukaryotes > Animals > Birds > Palaeognathae)
Genes are placed on KEGG's reference pathway by orthology. The organism may not use every step.
Class: Metabolism > Metabolism of other amino acids

## Pyrimidine degradation, uracil => beta-alanine, thymine => 3-aminoisobutanoate (module M00046, complete in this genome)
(1) Uracil <=> 5,6-Dihydrouracil. 5,6-Dihydrouracil + NADP+ <=> Uracil + NADPH + H+ (R00978, EC 1.3.1.2). Catalysed by dihydropyrimidine dehydrogenase (NADP+): DPYD (112946230).
(2) 5,6-Dihydrouracil <=> 3-Ureidopropionate. 5,6-Dihydrouracil + H2O <=> 3-Ureidopropionate (R02269, EC 3.5.2.2). Catalysed by dihydropyrimidinase: DPYS (112957856).
(3) 3-Ureidopropionate <=> beta-Alanine. 3-Ureidopropionate + H2O <=> beta-Alanine + CO2 + Ammonia (R00905, EC 3.5.1.6). Catalysed by beta-ureidopropionase: UPB1 (112945923).
(4) New starting compound: Thymine => (R)-5,6-Dihydrothymine. (R)-5,6-Dihydrothymine + NADP+ <=> Thymine + NADPH + H+ (R01415, EC 1.3.1.2). Catalysed by dihydropyrimidine dehydrogenase (NADP+): DPYD.
(5) (R)-5,6-Dihydrothymine => (R)-3-Ureidoisobutyrate. (R)-5,6-Dihydrothymine + H2O <=> (R)-3-Ureidoisobutyrate (R03055, EC 3.5.2.2). Catalysed by dihydropyrimidinase: DPYS.
(6) (R)-3-Ureidoisobutyrate => (R)-3-Amino-2-methylpropanoate. (R)-3-Ureidoisobutyrate + H2O <=> (R)-3-Amino-2-methylpropanoate + CO2 + Ammonia (R04666, EC 3.5.1.6). Catalysed by beta-ureidopropionase: UPB1.

## Malonate semialdehyde pathway, propanoyl-CoA => acetyl-CoA (module M00013, partly present)
(1) Propanoyl-CoA <=> Propenoyl-CoA. Electron-transferring flavoprotein + Propanoyl-CoA <=> Reduced electron-transferring flavoprotein + Propenoyl-CoA (R04432, EC 1.3.8.1). Catalysed by butyryl-CoA dehydrogenase: ACADS (112945779). Alternatively: Propanoyl-CoA + Oxygen <=> Propenoyl-CoA + Hydrogen peroxide (R12356, EC 1.3.3.6). Catalysed by acyl-CoA oxidase: ACOX3 (112943036), ACOX1 (112953659).
(2) Propenoyl-CoA <=> 3-Hydroxypropionyl-CoA. 3-Hydroxypropionyl-CoA <=> Propenoyl-CoA + H2O (R03045, EC 4.2.1.17). Catalysed by enoyl-CoA hydratase: ECHS1 (112948446); enoyl-CoA hydratase / 3-hydroxyacyl-CoA dehydrogenase / 3,2-trans-enoyl-CoA isomerase: EHHADH (112946774); enoyl-CoA hydratase / long-chain 3-hydroxyacyl-CoA dehydrogenase: HADHA (112956290).
(3) 3-Hydroxypropionyl-CoA <=> 3-Hydroxypropanoate. 3-Hydroxypropanoate + CoA <=> 3-Hydroxypropionyl-CoA + H2O (R03158, EC 3.1.2.4). Catalysed by 3-hydroxyisobutyryl-CoA hydrolase: HIBCH (112954603).
(4) 3-Hydroxypropanoate <=> 3-Oxopropanoate. Reaction R01608. No gene is listed for this step.
(5) 3-Oxopropanoate => Acetyl-CoA. 3-Oxopropanoate + CoA + NAD+ <=> Acetyl-CoA + CO2 + NADH + H+ (R00705, EC 1.2.1.18, 1.2.1.27). Catalysed by malonate-semialdehyde dehydrogenase (acetylating) / methylmalonate-semialdehyde dehydrogenase: ALDH6A1 (112958061). Alternatively: 3-Oxopropanoate + CoA + NADP+ <=> Acetyl-CoA + CO2 + NADPH + H+ (R00706, EC 1.2.1.18). Catalysed by malonate-semialdehyde dehydrogenase (acetylating) / methylmalonate-semialdehyde dehydrogenase: ALDH6A1.

## Further reactions
beta-Alanine <=> 3-Oxopropanoate. beta-Alanine + 2-Oxoglutarate <=> 3-Oxopropanoate + L-Glutamate (R00908, EC 2.6.1.19). Catalysed by 4-aminobutyrate aminotransferase / (S)-3-amino-2-methylpropionate transaminase: ABAT (112955708).
beta-Alanine <=> beta-Alanyl-L-lysine. ATP + L-Lysine + beta-Alanine <=> ADP + Orthophosphate + beta-Alanyl-L-lysine (R00910, EC 6.3.2.11). Catalysed by carnosine synthase: CARNS1 (112957577).
beta-Alanine => beta-Alanyl-L-arginine. ATP + L-Arginine + beta-Alanine <=> ADP + Orthophosphate + beta-Alanyl-L-arginine (R00912, EC 6.3.2.11). Catalysed by carnosine synthase: CARNS1.
beta-Alanine => Carnosine. ATP + L-Histidine + beta-Alanine <=> ADP + Orthophosphate + Carnosine (R01164, EC 6.3.2.11). Catalysed by carnosine synthase: CARNS1.
Carnosine => beta-Alanine + L-Histidine. Carnosine + H2O <=> beta-Alanine + L-Histidine (R01166, EC 3.4.13.18, 3.4.13.20). Catalysed by beta-Ala-His dipeptidase: CNDP1 (112947652); cytosolic nonspecific dipeptidase: CNDP2 (112947629).
beta-Alanine => beta-Alanyl-N(pi)-methyl-L-histidine. ATP + N(pi)-Methyl-L-histidine + beta-Alanine <=> ADP + Orthophosphate + beta-Alanyl-N(pi)-methyl-L-histidine (R03286, EC 6.3.2.11). Catalysed by carnosine synthase: CARNS1.
beta-Alanyl-N(pi)-methyl-L-histidine => beta-Alanine. beta-Alanyl-N(pi)-methyl-L-histidine + H2O <=> beta-Alanine + N(pi)-Methyl-L-histidine (R03288, EC 3.4.13.20). Catalysed by beta-Ala-His dipeptidase: CNDP1.
L-Aspartate => beta-Alanine. L-Aspartate <=> beta-Alanine + CO2 (R00489, EC 4.1.1.11, 4.1.1.15). Catalysed by glutamate decarboxylase: GAD2 (112952028), GAD1 (112952859); sulfinoalanine decarboxylase / aspartate 1-decarboxylase: GADL1 (112952607), 112959024.
Malonyl-CoA => Acetyl-CoA. Malonyl-CoA <=> Acetyl-CoA + CO2 (R00233, EC 4.1.1.9). Catalysed by malonyl-CoA decarboxylase: MLYCD (112949828).
Spermine => Spermidine + 3-Aminopropanal. Spermine + Oxygen + H2O <=> Spermidine + 3-Aminopropanal + Hydrogen peroxide (R09076, EC 1.5.3.16). Catalysed by spermine oxidase: SMOX (112955566).
3-Aminopropanal => beta-Alanine. 3-Aminopropanal + NAD+ + H2O <=> beta-Alanine + NADH + H+ (R00904, EC 1.2.1.3, 1.2.1.5). Catalysed by aldehyde dehydrogenase (NAD+): ALDH2 (112949384), ALDH3A2 (112954718); aldehyde dehydrogenase (NAD(P)+): 112954045, 112954046, 112954053; aldehyde dehydrogenase family 9 member A1: ALDH9A1 (112950395); aldehyde dehydrogenase family 7 member A1: ALDH7A1 (112953492).
4-Aminobutyraldehyde => 4-Aminobutanoate. 4-Aminobutyraldehyde + NAD+ + H2O <=> 4-Aminobutanoate + NADH + H+ (R02549, EC 1.2.1.3). Catalysed by aldehyde dehydrogenase (NAD+): ALDH2, ALDH3A2; aldehyde dehydrogenase family 9 member A1: ALDH9A1; aldehyde dehydrogenase family 7 member A1: ALDH7A1.
1,3-Diaminopropane => 3-Aminopropanal. 1,3-Diaminopropane + Oxygen + H2O <=> 3-Aminopropanal + Ammonia + Hydrogen peroxide (R03139, EC 1.4.3.21). Catalysed by primary-amine oxidase: 112951806, 112951816.

## Modules complete in this genome
Pyrimidine degradation, uracil => beta-alanine, thymine => 3-aminoisobutanoate (M00046)
